UDP-N-acetyl-alpha-D-glucosamine biosynthesis in Eubacterium callanderi

Class: Nucleotide-sugar biosynthesis. Proteins placed by automatic annotation (unreviewed entries).

Sub-pathway: UDP-N-acetyl-alpha-D-glucosamine from N-acetyl-alpha-D-glucosamine 1-phosphate
Step 1 of 1: UDP-N-acetylglucosamine diphosphorylase (EC 2.7.7.23); glucosamine-1-phosphate N-acetyltransferase (EC 2.3.1.157). Genes: glmU (ELI_3799, E3GGE5)
  N-acetyl-alpha-D-glucosamine 1-phosphate + UTP + H(+) = UDP-N-acetyl-alpha-D-glucosamine + diphosphate [RHEA:13509]
  alpha-D-glucosamine 1-phosphate + acetyl-CoA = N-acetyl-alpha-D-glucosamine 1-phosphate + CoA + H(+) [RHEA:13725]
